Organism: Marchantia polymorpha
Source: MapMan bin assignment (MapMan store resource 538)

Genes assigned to this bin (1):
- mapoly0080s0013

MapMan bin: Multi-process regulation > Programmed Cell Death (PCD) system > regulatory protein (PDCD5)
Identifier: 27.2.6
Parent bin: Multi-process regulation > Programmed Cell Death (PCD) system
